Organism: Malikia spinosa. Proteins placed by automatic annotation (unreviewed entries).

Member: cytochrome-c oxidase (EC 7.1.1.9). Genes: ccoN (C6P61_12210, A0A2S9KCG6)
  4 Fe(II)-[cytochrome c] + O2 + 8 H(+)(in) = 4 Fe(III)-[cytochrome c] + 2 H2O + 4 H(+)(out) [RHEA:11436]
Other members. Genes: ccoP (C6P61_12225, A0A2S9KCM8)

Pathway: oxidative phosphorylation (energy metabolism) in Malikia spinosa.
